A KEGG organism pathway
Organism: Pectobacterium atrosepticum JG10-08 (Prokaryotes > Bacteria > Enterobacteria > Pectobacterium)
The steps and any description are KEGG's general ones. This genome's genes are matched to them by orthology.

## Reaction sequence 1
1) D-Glyceraldehyde 3-phosphate + Pyruvate <=> 1-Deoxy-D-xylulose 5-phosphate. Pyruvate + D-Glyceraldehyde 3-phosphate <=> 1-Deoxy-D-xylulose 5-phosphate + CO2 (R05636, EC 2.2.1.7). Catalysed by 1-deoxy-D-xylulose-5-phosphate synthase: EV46_05700.
2) 1-Deoxy-D-xylulose 5-phosphate => 2-C-Methyl-D-erythritol 4-phosphate. 2-C-Methyl-D-erythritol 4-phosphate + NADP+ <=> 1-Deoxy-D-xylulose 5-phosphate + NADPH + H+ (R05688, EC 1.1.1.267). Catalysed by 1-deoxy-D-xylulose-5-phosphate reductoisomerase: EV46_05295.
3) 2-C-Methyl-D-erythritol 4-phosphate => 4-(Cytidine 5'-diphospho)-2-C-methyl-D-erythritol. 2-C-Methyl-D-erythritol 4-phosphate + CTP <=> 4-(Cytidine 5'-diphospho)-2-C-methyl-D-erythritol + Diphosphate (R05633, EC 2.7.7.60). Catalysed by 2-C-methyl-D-erythritol 4-phosphate cytidylyltransferase: EV46_17535.
4) 4-(Cytidine 5'-diphospho)-2-C-methyl-D-erythritol => 2-Phospho-4-(cytidine 5'-diphospho)-2-C-methyl-D-erythritol. 4-(Cytidine 5'-diphospho)-2-C-methyl-D-erythritol + ATP <=> 2-Phospho-4-(cytidine 5'-diphospho)-2-C-methyl-D-erythritol + ADP (R05634, EC 2.7.1.148). Catalysed by 4-diphosphocytidyl-2-C-methyl-D-erythritol kinase: EV46_10475.
5) 2-Phospho-4-(cytidine 5'-diphospho)-2-C-methyl-D-erythritol => 2-C-Methyl-D-erythritol 2,4-cyclodiphosphate. 2-Phospho-4-(cytidine 5'-diphospho)-2-C-methyl-D-erythritol <=> 2-C-Methyl-D-erythritol 2,4-cyclodiphosphate + CMP (R05637, EC 4.6.1.12). Catalysed by 2-C-methyl-D-erythritol 2,4-cyclodiphosphate synthase: ispF (EV46_17530).
6) 2-C-Methyl-D-erythritol 2,4-cyclodiphosphate => 1-Hydroxy-2-methyl-2-butenyl 4-diphosphate. 2-C-Methyl-D-erythritol 2,4-cyclodiphosphate + 2 Reduced ferredoxin <=> 1-Hydroxy-2-methyl-2-butenyl 4-diphosphate + H2O + 2 Oxidized ferredoxin (R08689, EC 1.17.7.1). Catalysed by (E)-4-hydroxy-3-methylbut-2-enyl-diphosphate synthase: EV46_15960. Alternatively: 1-Hydroxy-2-methyl-2-butenyl 4-diphosphate + H2O + Oxidized flavodoxin <=> 2-C-Methyl-D-erythritol 2,4-cyclodiphosphate + Reduced flavodoxin (R10859, EC 1.17.7.3). Catalysed by (E)-4-hydroxy-3-methylbut-2-enyl-diphosphate synthase: EV46_15960.
7) 1-Hydroxy-2-methyl-2-butenyl 4-diphosphate => Isopentenyl diphosphate. 1-Hydroxy-2-methyl-2-butenyl 4-diphosphate + 2 Reduced ferredoxin + 2 H+ <=> Isopentenyl diphosphate + 2 Oxidized ferredoxin + H2O (R05884, EC 1.17.7.4). Catalysed by 4-hydroxy-3-methylbut-2-en-1-yl diphosphate reductase: ispH (EV46_18990).
8) Isopentenyl diphosphate <=> Dimethylallyl diphosphate (R01123, EC 5.3.3.2). Catalysed by isopentenyl-diphosphate Delta-isomerase: EV46_13650.

## Reaction sequence 2 (genes listed for only part of it)
1) Dimethylallyl diphosphate + Isopentenyl diphosphate => Geranyl diphosphate. Dimethylallyl diphosphate + Isopentenyl diphosphate <=> Diphosphate + Geranyl diphosphate (R01658, EC 2.5.1.1). Catalysed by farnesyl diphosphate synthase: EV46_05705.
2) Geranyl diphosphate + Isopentenyl diphosphate => trans,trans-Farnesyl diphosphate. Geranyl diphosphate + Isopentenyl diphosphate <=> Diphosphate + trans,trans-Farnesyl diphosphate (R02003, EC 2.5.1.10). Catalysed by farnesyl diphosphate synthase: EV46_05705.
3) trans,trans-Farnesyl diphosphate + Isopentenyl diphosphate => Geranylgeranyl diphosphate. Reaction R02061. No gene is listed for this step.

## Further reactions
Acetyl-CoA <=> Acetoacetyl-CoA. 2 Acetyl-CoA <=> CoA + Acetoacetyl-CoA (R00238, EC 2.3.1.9). Catalysed by acetyl-CoA C-acetyltransferase: EV46_06450.
trans-Anhydromevalonate 5-phosphate => Isopentenyl phosphate. trans-Anhydromevalonate 5-phosphate <=> Isopentenyl phosphate + CO2 (R12895, EC 4.1.1.126). Catalysed by flavin prenyltransferase: EV46_15075.
1-Hydroxy-2-methyl-2-butenyl 4-diphosphate => Dimethylallyl diphosphate. Dimethylallyl diphosphate + 2 Oxidized ferredoxin + H2O <=> 1-Hydroxy-2-methyl-2-butenyl 4-diphosphate + 2 Reduced ferredoxin + 2 H+ (R08210, EC 1.17.7.4). Catalysed by 4-hydroxy-3-methylbut-2-en-1-yl diphosphate reductase: ispH.
trans,trans-Farnesyl diphosphate => di-trans,poly-cis-Undecaprenyl diphosphate. trans,trans-Farnesyl diphosphate + 8 Isopentenyl diphosphate <=> di-trans,poly-cis-Undecaprenyl diphosphate + 8 Diphosphate (R06447, EC 2.5.1.31). Catalysed by undecaprenyl diphosphate synthase: EV46_05300.
trans,trans-Farnesyl diphosphate => all-trans-Octaprenyl diphosphate. trans,trans-Farnesyl diphosphate + 5 Isopentenyl diphosphate <=> all-trans-Octaprenyl diphosphate + 5 Diphosphate (R09248, EC 2.5.1.90). Catalysed by octaprenyl-diphosphate synthase: EV46_02970.

## Compounds on the reference map, across all species
Pyruvate; Acetyl-CoA; D-Glyceraldehyde 3-phosphate; Isopentenyl diphosphate; Dimethylallyl diphosphate; Acetoacetyl-CoA; Geranyl diphosphate; Geranylgeranyl diphosphate; (S)-3-Hydroxy-3-methylglutaryl-CoA; (R)-Mevalonate; trans,trans-Farnesyl diphosphate; (R)-5-Phosphomevalonate; (2E,6E)-Farnesol; (R)-5-Diphosphomevalonate; all-trans-Hexaprenyl diphosphate; cis-1,4-Polyisoprene; 2-trans,6-trans-Farnesal; all-trans-Nonaprenyl diphosphate; all-trans-Octaprenyl diphosphate; all-trans-Heptaprenyl diphosphate; Protein C-terminal S-farnesyl-L-cysteine; di-trans,poly-cis-Undecaprenyl diphosphate; Protein C-terminal S-farnesyl-L-cysteine methyl ester; Phytyl diphosphate; ditrans,polycis-Polyprenyl diphosphate; Polyprenol; 2-C-Methyl-D-erythritol 4-phosphate; 4-(Cytidine 5'-diphospho)-2-C-methyl-D-erythritol; 2-Phospho-4-(cytidine 5'-diphospho)-2-C-methyl-D-erythritol; 1-Deoxy-D-xylulose 5-phosphate; 2-C-Methyl-D-erythritol 2,4-cyclodiphosphate; 1-Hydroxy-2-methyl-2-butenyl 4-diphosphate; Isoprene; 2-cis,6-trans-Farnesyl diphosphate; all-trans-Decaprenyl diphosphate; trans,octacis-Decaprenyl diphosphate; Farnesylcysteine; 2-cis,6-cis-Farnesyl diphosphate; tritrans,heptacis-Undecaprenyl diphosphate; trans,polycis-Polyprenyl diphosphate; S-Farnesyl protein; trans,trans-Farnesyl phosphate; Isopentenyl phosphate; (R)-Mevalonate 3-phosphate; (R)-Mevalonate 3,5-bisphosphate; trans-Anhydromevalonate 5-phosphate

This pathway is Terpenoid backbone biosynthesis - Pectobacterium atrosepticum JG10-08.
KEGG pathway patr00900
Class: Metabolism > Metabolism of terpenoids and polyketides

Terpenoids, also known as isoprenoids, are a large class of natural products consisting of isoprene (C5) units. There are two biosynthetic pathways, the mevalonate pathway and the non-mevalonate pathway or the MEP/DOXP pathway, for the terpenoid building blocks: isopentenyl diphosphate (IPP) and dimethylallyl diphosphate (DMAPP). The action of prenyltransferases then generates higher-order building blocks: geranyl diphosphate (GPP), farsenyl diphosphate (FPP), and geranylgeranyl diphosphate (GGPP), which are the precursors of monoterpenoids (C10), sesquiterpenoids (C15), and diterpenoids (C20), respectively. Condensation of these building blocks gives rise to the precursors of sterols (C30) and carotenoids (C40). The MEP/DOXP pathway is absent in higher animals and fungi, but in green plants the MEP/DOXP and mevalonate pathways co-exist in separate cellular compartments. The MEP/DOXP pathway, operating in the plastids, is responsible for the formation of essential oil monoterpenes and linalyl acetate, some sesquiterpenes, diterpenes, and carotenoids and phytol. The mevalonate pathway, operating in the cytosol, gives rise to triterpenes, sterols, and most sesquiterpenes.

## Modules complete in this genome
C10-C20 isoprenoid biosynthesis, bacteria (M00364)
C5 isoprenoid biosynthesis, non-mevalonate pathway (M00096)

## Related pathways
Glycolysis / Gluconeogenesis; Ubiquinone and other terpenoid-quinone biosynthesis; Cysteine and methionine metabolism
